L-leucine biosynthesis in Micromonospora inaquosa

Class: Amino-acid biosynthesis. Proteins placed by automatic annotation (unreviewed entries).

Sub-pathway: L-leucine from 3-methyl-2-oxobutanoate
Step 1 of 4: 2-isopropylmalate synthase (EC 2.3.3.13). Genes: leuA (DLJ59_29460, A0A3N9W8V1)
  3-methyl-2-oxobutanoate + acetyl-CoA + H2O = (2S)-2-isopropylmalate + CoA + H(+) [RHEA:21524]
Step 2 of 4: 3-isopropylmalate dehydratase (EC 4.2.1.33). Genes: leuC (DLJ59_00845, A0A3N9X8Y1), leuD (DLJ59_00850, A0A3N9X8Y4)
  (2R,3S)-3-isopropylmalate = (2S)-2-isopropylmalate [RHEA:32287]
Step 4 of 4: branched-chain-amino-acid transaminase (EC 2.6.1.42). Genes: DLJ59_21595 (A0A3N9WHL9), DLJ59_18345 (A0A3N9WKA6), DLJ59_11820 (A0A3N9WS84)
  L-leucine + 2-oxoglutarate = 4-methyl-2-oxopentanoate + L-glutamate [RHEA:18321]
  L-valine + 2-oxoglutarate = 3-methyl-2-oxobutanoate + L-glutamate [RHEA:24813]
  L-isoleucine + 2-oxoglutarate = (S)-3-methyl-2-oxopentanoate + L-glutamate [RHEA:24801]
Step 4 of 4: branched-chain-amino-acid transaminase (EC 2.6.1.42). Genes: DLJ59_11835 (A0A3N9X8E6)
  L-isoleucine + 2-oxoglutarate = (S)-3-methyl-2-oxopentanoate + L-glutamate [RHEA:24801]
  L-valine + 2-oxoglutarate = 3-methyl-2-oxobutanoate + L-glutamate [RHEA:24813]
  L-leucine + 2-oxoglutarate = 4-methyl-2-oxopentanoate + L-glutamate [RHEA:18321]
